Organism: Bagarius yarrelli. Proteins placed by automatic annotation (unreviewed entries).

Sub-pathway: CDP-diacylglycerol from sn-glycerol 3-phosphate
Step 3 of 3: phosphatidate cytidylyltransferase (EC 2.7.7.41). Genes: Baya_16741 (A0A556VWQ0)
  a 1,2-diacyl-sn-glycero-3-phosphate + CTP + H(+) = a CDP-1,2-diacyl-sn-glycerol + diphosphate [RHEA:16229]
Step 3 of 3: phosphatidate cytidylyltransferase (EC 2.7.7.41). Genes: Baya_9960 (A0A556U823)
  a 1,2-diacyl-sn-glycero-3-phosphate + CTP + H(+) = a CDP-1,2-diacyl-sn-glycerol + diphosphate [RHEA:16229]
  1,2-di-(9Z,12Z-octadecadienoyl)-sn-glycero-3-phosphate + CTP + H(+) = 1,2-di-(9Z,12Z-octadecadienoyl)-sn-glycero-3-cytidine-5'-diphosphate + diphosphate [RHEA:45672]
  1,2-di-(5Z,8Z,11Z,14Z)-eicosatetraenoyl-sn-glycero-3-phosphate + CTP + H(+) = 1,2-di-(5Z,8Z,11Z,14Z-eicosatetraenoyl)-sn-glycero-3-cytidine-5'-diphosphate + diphosphate [RHEA:45656]
  1-octadecanoyl-2-(9Z,12Z-octadecadienoyl)-sn-glycero-3-phosphate + CTP + H(+) = 1-octadecanoyl-2-(9Z,12Z-octadecadienoyl)-sn-glycero-3-cytidine-5'-diphosphate + diphosphate [RHEA:45660]
  1-octadecanoyl-2-(9Z-octadecenoyl)-sn-glycero-3-phosphate + CTP + H(+) = 1-octadecanoyl-2-(9Z-octadecenoyl)-sn-glycero-3-cytidine-5'-diphosphate + diphosphate [RHEA:45664]
  1-octadecanoyl-2-(5Z,8Z,11Z,14Z-eicosatetraenoyl)-sn-glycero-3-phosphate + CTP + H(+) = 1-octadecanoyl-2-(5Z,8Z,11Z,14Z-eicosatetraenoyl)-sn-glycero-3-cytidine-5'-diphosphate + diphosphate [RHEA:45648]
  1,2-di-(9Z-octadecenoyl)-sn-glycero-3-phosphate + CTP + H(+) = 1,2-di-(9Z-octadecenoyl)-sn-glycero-3-cytidine-5'-diphosphate + diphosphate [RHEA:45676]
  1-octadecanoyl-2-(4Z,7Z,10Z,13Z,16Z,19Z-docosahexaenoyl)-sn-glycero-3-phosphate + CTP + H(+) = 1-octadecanoyl-2-(4Z,7Z,10Z,13Z,16Z,19Z-docosahexaenoyl)-sn-glycero-3-cytidine-5'-diphosphate + diphosphate [RHEA:45668]
  1-hexadecanoyl-2-(5Z,8Z,11Z,14Z-eicosatetraenoyl)-sn-glycero-3-phosphate + CTP + H(+) = 1-hexadecanoyl-2-(5Z,8Z,11Z,14Z-eicosatetraenoyl)-sn-glycero-3-cytidine-5'-diphosphate + diphosphate [RHEA:45652]

Not placed at a step:
Other members. Genes: Baya_4901 (A0A556TRC4)

Pathway: CDP-diacylglycerol biosynthesis (phospholipid metabolism) in Bagarius yarrelli.
